One subsystem of EMBL GEMs Flavobacterium hydatis DSM 2063, a genome-scale metabolic model of Flavobacterium hydatis DSM 2063: 8 reactions and 11 genes.
The model file names no subsystems; reactions are grouped by the subsystem or pathway that their identifiers have in BiGG, VMH, KEGG or MetaCyc, so a group may be only a fragment of its pathway.

1. D-serine dehydrogenase
   Nicotinamide adenine dinucleotide phosphate + D-Serine <=> 2-Aminomalonate semialdehyde + H+ + Nicotinamide adenine dinucleotide phosphate - reduced  (cytosol)
   Genes: WP_035617637.1

2. L-serine dehydrogenase, EC 1.1.1.276
   Nicotinamide adenine dinucleotide phosphate + L-Serine <=> 2-Aminomalonate semialdehyde + H+ + Nicotinamide adenine dinucleotide phosphate - reduced  (cytosol)
   Genes: WP_035617637.1

3. Phosphoglycerate dehydrogenase, EC 1.1.1.95
   3-Phospho-D-glycerate + Nicotinamide adenine dinucleotide => 3-Phosphohydroxypyruvate + H+ + Nicotinamide adenine dinucleotide - reduced  (cytosol)
   Genes: WP_035621901.1 or WP_035623508.1 or WP_035624864.1

4. Phosphoserine transaminase, EC 2.6.1.52
   3-Phosphohydroxypyruvate + L-Glutamate => 2-Oxoglutarate + O-Phospho-L-serine  (cytosol)
   Genes: WP_035624860.1

5. Phosphoserine phosphatase (L-serine), EC 3.1.3.3
   H2O + O-Phospho-L-serine => Phosphate + L-Serine  (cytosol)
   Genes: WP_035617920.1

6. Glycine hydroxymethyltransferase, reversible, EC 2.1.2.1
   L-Serine + 5,6,7,8-Tetrahydrofolate <=> Glycine + H2O + 5,10-Methylenetetrahydrofolate  (cytosol)
   Genes: WP_035620988.1

7. Glycine C-acetyltransferase, EC 2.3.1.37
   Acetyl-CoA + Glycine <=> L-2-Amino-3-oxobutanoate + Coenzyme A  (cytosol)
   Genes: WP_035617599.1 or WP_035623104.1 or WP_035623444.1

8. L-serine deaminase, EC 4.3.1.19
   L-Serine => Ammonium + Pyruvate  (cytosol)
   Genes: WP_035626536.1

Genes: WP_035617637.1, WP_035620988.1, WP_035617599.1, WP_035623104.1, WP_035623444.1, WP_035621901.1, WP_035623508.1, WP_035624864.1, WP_035624860.1, WP_035617920.1, WP_035626536.1

Subsystem: Glycine and Serine Metabolism